# Lipoic acid metabolism - Thiothrix winogradskyi
KEGG pathway twn00785
Organism: Thiothrix winogradskyi (Prokaryotes > Bacteria > other Gammaproteobacteria > Thiothrix)
Genes are placed on KEGG's reference pathway by orthology. The organism may not use every step.
Class: Metabolism > Metabolism of cofactors and vitamins

[Pyruvate oxidation, pyruvate => acetyl-CoA (module M00307, complete in this genome)]
1) Pyruvate + Thiamin diphosphate => 2-(alpha-Hydroxyethyl)thiamine diphosphate. Pyruvate + Thiamin diphosphate <=> 2-(alpha-Hydroxyethyl)thiamine diphosphate + CO2 (R00014, EC 1.2.4.1). Catalysed by pyruvate dehydrogenase E1 component: aceE (L2Y54_04245), aceE (L2Y54_17170).
2) 2-(alpha-Hydroxyethyl)thiamine diphosphate + Enzyme N6-(lipoyl)lysine <=> [Dihydrolipoyllysine-residue acetyltransferase] S-acetyldihydrolipoyllysine + Thiamin diphosphate (R03270, EC 1.2.4.1). Catalysed by pyruvate dehydrogenase E1 component: aceE.
3) [Dihydrolipoyllysine-residue acetyltransferase] S-acetyldihydrolipoyllysine => Acetyl-CoA + Enzyme N6-(dihydrolipoyl)lysine. Acetyl-CoA + Enzyme N6-(dihydrolipoyl)lysine <=> CoA + [Dihydrolipoyllysine-residue acetyltransferase] S-acetyldihydrolipoyllysine (R02569, EC 2.3.1.12). Catalysed by pyruvate dehydrogenase E2 component (dihydrolipoyllysine-residue acetyltransferase): L2Y54_04240, aceF (L2Y54_17165).
- Alternative to steps 1-3: Pyruvate => Acetyl-CoA. Pyruvate + CoA + NAD+ <=> Acetyl-CoA + CO2 + NADH + H+ (R00209, EC 1.2.1.104). Catalysed by pyruvate dehydrogenase E1 component: aceE; dihydrolipoyl dehydrogenase: lpdA (L2Y54_04235), lpdA (L2Y54_17000), lpdA (L2Y54_17160); pyruvate dehydrogenase E2 component (dihydrolipoyllysine-residue acetyltransferase): L2Y54_04240, aceF. Alternatively: 2 Reduced ferredoxin + Acetyl-CoA + CO2 + 2 H+ <=> 2 Oxidized ferredoxin + Pyruvate + CoA (R01196, EC 1.2.7.1). Catalysed by pyruvate ferredoxin oxidoreductase alpha subunit: porA (L2Y54_04055); pyruvate ferredoxin oxidoreductase beta subunit: L2Y54_04050; pyruvate ferredoxin oxidoreductase gamma subunit: L2Y54_04060; pyruvate-ferredoxin/flavodoxin oxidoreductase: L2Y54_05345. Alternatively: Pyruvate + CoA + Oxidized flavodoxin <=> Acetyl-CoA + CO2 + Reduced flavodoxin (R10866, EC 1.2.8.1). Catalysed by pyruvate-ferredoxin/flavodoxin oxidoreductase: L2Y54_05345.
4) Enzyme N6-(dihydrolipoyl)lysine <=> Enzyme N6-(lipoyl)lysine. Enzyme N6-(dihydrolipoyl)lysine + NAD+ <=> Enzyme N6-(lipoyl)lysine + NADH + H+ (R07618, EC 1.8.1.4). Catalysed by dihydrolipoyl dehydrogenase: lpdA.

[Lipoic acid biosynthesis, plants and bacteria, octanoyl-ACP => dihydrolipoyl-E2/H (module M00881, complete in this genome)]
1) Octanoyl-[acp] => [Lipoyl-carrier protein E2]-N6-octanoyl-L-lysine. Octanoyl-[acp] + Lipoyl-carrier protein E2 <=> [Lipoyl-carrier protein E2]-N6-octanoyl-L-lysine + Acyl-carrier protein (R12427, EC 2.3.1.181). Catalysed by lipoyl(octanoyl) transferase: lipB (L2Y54_06365).
2) [Lipoyl-carrier protein E2]-N6-octanoyl-L-lysine => Enzyme N6-(dihydrolipoyl)lysine. [Lipoyl-carrier protein E2]-N6-octanoyl-L-lysine + [Fe-S] cluster scaffold protein carrying a [4Fe-4S]2+ cluster + 2 S-Adenosyl-L-methionine + 2 Reduced [2Fe-2S] ferredoxin + 8 H+ <=> Enzyme N6-(dihydrolipoyl)lysine + [Fe-S] cluster scaffold protein + 2 Hydrogen sulfide + 4 Fe2+ + 2 L-Methionine + 2 5'-Deoxyadenosine + 2 Oxidized [2Fe-2S] ferredoxin (R12423, EC 2.8.1.8). Catalysed by lipoyl synthase: lipA (L2Y54_03900).
3) From the substrate of step 1: Octanoyl-[acp] => [Glycine cleavage system H]-N6-octanoyl-L-lysine. Octanoyl-[acp] + Glycine cleavage system H <=> [Glycine cleavage system H]-N6-octanoyl-L-lysine + Acyl-carrier protein (R12428, EC 2.3.1.181). Catalysed by lipoyl(octanoyl) transferase: lipB.
4) [Glycine cleavage system H]-N6-octanoyl-L-lysine => Dihydrolipoylprotein. [Glycine cleavage system H]-N6-octanoyl-L-lysine + [Fe-S] cluster scaffold protein carrying a [4Fe-4S]2+ cluster + 2 S-Adenosyl-L-methionine + 2 Reduced [2Fe-2S] ferredoxin + 8 H+ <=> Dihydrolipoylprotein + [Fe-S] cluster scaffold protein + 2 Hydrogen sulfide + 4 Fe2+ + 2 L-Methionine + 2 5'-Deoxyadenosine + 2 Oxidized [2Fe-2S] ferredoxin (R12424, EC 2.8.1.8). Catalysed by lipoyl synthase: lipA.

[Glycine cleavage system (module M00621, complete in this genome)]
1) Glycine + Lipoylprotein <=> [Protein]-S8-aminomethyldihydrolipoyllysine + CO2 (R03425, EC 1.4.4.2). Catalysed by glycine cleavage system P protein (glycine dehydrogenase): gcvP (L2Y54_14175).
2) [Protein]-S8-aminomethyldihydrolipoyllysine + Tetrahydrofolate <=> Dihydrolipoylprotein + 5,10-Methylenetetrahydrofolate + Ammonia (R04125, EC 2.1.2.10). Catalysed by glycine cleavage system T protein (aminomethyltransferase): gcvT (L2Y54_14185).
3) Dihydrolipoylprotein <=> Lipoylprotein. Dihydrolipoylprotein + NAD+ <=> Lipoylprotein + NADH + H+ (R03815, EC 1.8.1.4). Catalysed by dihydrolipoyl dehydrogenase: lpdA.
4) From the substrate of step 2: Glycine + Tetrahydrofolate => Ammonia + 5,10-Methylenetetrahydrofolate. Glycine + Tetrahydrofolate + NAD+ <=> 5,10-Methylenetetrahydrofolate + Ammonia + CO2 + NADH + H+ (R01221, EC 1.4.1.27). Catalysed by glycine cleavage system P protein (glycine dehydrogenase): gcvP; dihydrolipoyl dehydrogenase: lpdA; glycine cleavage system T protein (aminomethyltransferase): gcvT; glycine cleavage system H protein: gcvH (L2Y54_14180).

[Further reactions]
- 2-Oxoglutarate + Thiamin diphosphate => 3-Carboxy-1-hydroxypropyl-ThPP. 2-Oxoglutarate + Thiamin diphosphate <=> 3-Carboxy-1-hydroxypropyl-ThPP + CO2 (R00621, EC 1.2.4.2). Catalysed by 2-oxoglutarate dehydrogenase E1 component: L2Y54_12490, L2Y54_13255.
- 3-Carboxy-1-hydroxypropyl-ThPP + Enzyme N6-(lipoyl)lysine <=> [Dihydrolipoyllysine-residue succinyltransferase] S-succinyldihydrolipoyllysine + Thiamin diphosphate (R03316, EC 1.2.4.2). Catalysed by 2-oxoglutarate dehydrogenase E1 component: L2Y54_12490, L2Y54_13255.
- [Dihydrolipoyllysine-residue succinyltransferase] S-glutaryldihydrolipoyllysine => Enzyme N6-(dihydrolipoyl)lysine + Glutaryl-CoA. Glutaryl-CoA + Enzyme N6-(dihydrolipoyl)lysine <=> CoA + [Dihydrolipoyllysine-residue succinyltransferase] S-glutaryldihydrolipoyllysine (R02571, EC 2.3.1.61). Catalysed by 2-oxoglutarate dehydrogenase E2 component (dihydrolipoamide succinyltransferase): odhB (L2Y54_17005).
- [Dihydrolipoyllysine-residue succinyltransferase] S-succinyldihydrolipoyllysine => Succinyl-CoA + Enzyme N6-(dihydrolipoyl)lysine. Succinyl-CoA + Enzyme N6-(dihydrolipoyl)lysine <=> CoA + [Dihydrolipoyllysine-residue succinyltransferase] S-succinyldihydrolipoyllysine (R02570, EC 2.3.1.61). Catalysed by 2-oxoglutarate dehydrogenase E2 component (dihydrolipoamide succinyltransferase): odhB.

[Modules complete in this genome]
- Glycine cleavage system (M00621)
- Pyruvate oxidation, pyruvate => acetyl-CoA (M00307)
- Lipoic acid biosynthesis, plants and bacteria, octanoyl-ACP => dihydrolipoyl-E2/H (M00881)
